acyl-CoA hydrolysis

Organism: Shewanella oneidensis MR-1
Source: SONE211586Cyc 22.5 (computationally predicted pathway/genome database)

Identifier: PWY-5148
Synonyms: acyl-CoA thioesterase pathway
Pathway class: Fatty Acid and Lipid Biosynthesis
Evidence: computational

Reactions in order:
1. a 2,3,4-saturated fatty acyl CoA + H2O => a 2,3,4-saturated fatty acid + coenzyme A + H+ (EC 3.1.2.2; THIOESTER-RXN)
   enzyme: multifunctional thioesterase/protease/lysophospholipase L1 TesA, encoded by tesA (SO_2928); located in periplasm

Genes (1): tesA
